Pathway: Glyoxylate and dicarboxylate metabolism - Serratia ureilytica
KEGG pathway suri00630
Organism: Serratia ureilytica (Prokaryotes > Bacteria > Enterobacteria > Serratia)
The steps and any description are KEGG's general ones. This genome's genes are matched to them by orthology.
Class: Metabolism > Carbohydrate metabolism

Glyoxylate cycle (module M00012, complete in this genome):
1) Acetyl-CoA + Oxaloacetate <=> Citrate. Citrate + CoA <=> Acetyl-CoA + H2O + Oxaloacetate (R00351, EC 2.3.3.1, 2.3.3.5). Catalysed by citrate synthase: J0X03_17705; 2-methylcitrate synthase: prpC (J0X03_16495).
2) Citrate <=> cis-Aconitate. Citrate <=> cis-Aconitate + H2O (R01325, EC 4.2.1.3). Catalysed by aconitate hydratase: acnA (J0X03_10635); aconitate hydratase 2 / 2-methylisocitrate dehydratase: acnB (J0X03_03340).
3) cis-Aconitate <=> Isocitrate. Isocitrate <=> cis-Aconitate + H2O (R01900, EC 4.2.1.3). Catalysed by aconitate hydratase: acnA; aconitate hydratase 2 / 2-methylisocitrate dehydratase: acnB.
4) Isocitrate => Glyoxylate. Isocitrate <=> Succinate + Glyoxylate (R00479, EC 4.1.3.1). Catalysed by isocitrate/methylisocitrate lyase: aceA (J0X03_01795).
5) Acetyl-CoA + Glyoxylate <=> (S)-Malate. (S)-Malate + CoA <=> Acetyl-CoA + H2O + Glyoxylate (R00472, EC 2.3.3.9). Catalysed by malate synthase: aceB (J0X03_01790).
6) (S)-Malate <=> Oxaloacetate. (S)-Malate + NAD+ <=> Oxaloacetate + NADH + H+ (R00342, EC 1.1.1.37). Catalysed by malate dehydrogenase: mdh (J0X03_21925).

Further reactions:
* Acetyl-CoA => Acetoacetyl-CoA. 2 Acetyl-CoA <=> CoA + Acetoacetyl-CoA (R00238, EC 2.3.1.9). Catalysed by acetyl-CoA C-acetyltransferase: J0X03_21270.
* 2-Phosphoglycolate => Glycolate. 2-Phosphoglycolate + H2O <=> Glycolate + Orthophosphate (R01334, EC 3.1.3.18). Catalysed by phosphoglycolate phosphatase: J0X03_01305.
* Hydrogen peroxide => Oxygen. 2 Hydrogen peroxide <=> Oxygen + 2 H2O (R00009, EC 1.11.1.6). Catalysed by catalase: katA (J0X03_07090).
* Glycine => L-Serine. 5,10-Methylenetetrahydrofolate + Glycine + H2O <=> Tetrahydrofolate + L-Serine (R00945, EC 2.1.2.1). Catalysed by glycine hydroxymethyltransferase: J0X03_05210.
* Hydroxypyruvate => D-Glycerate. D-Glycerate + NAD+ <=> Hydroxypyruvate + NADH + H+ (R01388, EC 1.1.1.81). Catalysed by glyoxylate/hydroxypyruvate/2-ketogluconate reductase: ghrB (J0X03_23710); glyoxylate/hydroxypyruvate reductase: ghrA (J0X03_14235).
* Hydroxypyruvate => D-Glycerate. D-Glycerate + NADP+ <=> Hydroxypyruvate + NADPH + H+ (R01392, EC 1.1.1.79, 1.1.1.81). Catalysed by glyoxylate/hydroxypyruvate/2-ketogluconate reductase: ghrB; glyoxylate/hydroxypyruvate reductase: ghrA.
* Glycine => Ammonia. Glycine + Tetrahydrofolate + NAD+ <=> 5,10-Methylenetetrahydrofolate + Ammonia + CO2 + NADH + H+ (R01221, EC 1.4.1.27). Catalysed by glycine cleavage system P protein (glycine dehydrogenase): gcvP (J0X03_03775); dihydrolipoyl dehydrogenase: J0X03_00485, lpdA (J0X03_03335); glycine cleavage system T protein (aminomethyltransferase): gcvT (J0X03_03765); glycine cleavage system H protein: gcvH (J0X03_03770).
* Glyoxylate => 2-Hydroxy-3-oxopropanoate. 2 Glyoxylate <=> 2-Hydroxy-3-oxopropanoate + CO2 (R00013, EC 4.1.1.47). Catalysed by tartronate-semialdehyde synthase: gcl (J0X03_18305).
* Oxalate => Formate. Oxalate <=> Formate + CO2 (R00522, EC 4.1.1.2). Catalysed by oxalate decarboxylase: J0X03_12295.
* Formate <=> CO2. Formate + NAD+ <=> H+ + CO2 + NADH (R00519, EC 1.17.1.9). Catalysed by formate dehydrogenase major subunit: fdnG (J0X03_23580); formate dehydrogenase iron-sulfur subunit: fdxH (J0X03_23575); formate dehydrogenase subunit gamma: fdoI (J0X03_23570).
* Glycolate <=> Glyoxylate. Glycolate + NADP+ <=> Glyoxylate + NADPH + H+ (R00465, EC 1.1.1.79). Catalysed by glyoxylate/hydroxypyruvate/2-ketogluconate reductase: ghrB; glyoxylate/hydroxypyruvate reductase: ghrA.
* L-Glutamate => L-Glutamine. ATP + L-Glutamate + Ammonia <=> ADP + Orthophosphate + L-Glutamine (R00253, EC 6.3.1.2). Catalysed by glutamine synthetase: glnA (J0X03_00030).
* Hydroxypyruvate <=> 2-Hydroxy-3-oxopropanoate (R01394, EC 5.3.1.22). Catalysed by hydroxypyruvate isomerase: hyi (J0X03_18300).
* D-Glycerate <=> 2-Hydroxy-3-oxopropanoate. D-Glycerate + NAD+ <=> 2-Hydroxy-3-oxopropanoate + NADH + H+ (R01745, EC 1.1.1.60). Catalysed by 2-hydroxy-3-oxopropionate reductase: glxR (J0X03_18295).
* D-Glycerate <=> 2-Hydroxy-3-oxopropanoate. D-Glycerate + NADP+ <=> 2-Hydroxy-3-oxopropanoate + NADPH + H+ (R01747, EC 1.1.1.60). Catalysed by 2-hydroxy-3-oxopropionate reductase: glxR.
* D-Glycerate => 2-Phospho-D-glycerate. D-Glycerate + ATP <=> 2-Phospho-D-glycerate + ADP (R08572, EC 2.7.1.165). Catalysed by glycerate 2-kinase: J0X03_18285, J0X03_18425.
* Acetate => Acetyl-CoA. ATP + Acetate + CoA <=> AMP + Diphosphate + Acetyl-CoA (R00235, EC 6.2.1.1). Catalysed by acetyl-CoA synthetase: acs (J0X03_22475).
* 4-Hydroxy-2-oxoglutarate <=> Pyruvate + Glyoxylate (R00470, EC 4.1.3.42). Catalysed by 2-dehydro-3-deoxyphosphogluconate aldolase / (4S)-4-hydroxy-2-oxoglutarate aldolase: J0X03_01805, J0X03_10065.
* N-Formylderivatives => Formate. N-Formyl-L-glutamate + H2O <=> Formate + L-Glutamate (R00525, EC 3.5.1.68). Catalysed by N-formylglutamate deformylase: hutG (J0X03_13520).
* N-Formylderivatives => Formate. 10-Formyltetrahydrofolate + H2O <=> Formate + Tetrahydrofolate (R00944, EC 3.5.1.10). Catalysed by formyltetrahydrofolate deformylase: purU (J0X03_10335).
* meso-Tartaric acid <=> 2-Hydroxy-3-oxosuccinate. meso-Tartaric acid + NAD+ <=> 2-Hydroxy-3-oxosuccinate + NADH + H+ (R02545, EC 1.1.1.93). Catalysed by tartrate dehydrogenase/decarboxylase / D-malate dehydrogenase: J0X03_03640.
* (R,R)-Tartaric acid <=> 2-Hydroxy-3-oxosuccinate. (R,R)-Tartaric acid + NAD+ <=> 2-Hydroxy-3-oxosuccinate + NADH + H+ (R06180, EC 1.1.1.93). Catalysed by tartrate dehydrogenase/decarboxylase / D-malate dehydrogenase: J0X03_03640.

Compounds on the reference map, across all species:
Oxygen; CO2; Ammonia; Pyruvate; Acetyl-CoA; L-Glutamate; 2-Oxoglutarate; Hydrogen peroxide; Acetate; Oxaloacetate; Glycine; Succinate; Glyoxylate; Formate; L-Glutamine; L-Serine; Succinyl-CoA; Propanoyl-CoA; Glycerone phosphate; Butanoyl-CoA; (S)-Malate; Citrate; Glycolate; Hydroxypyruvate; 3-Phospho-D-glycerate; Oxalate; D-Glycerate; Glycolaldehyde; Isocitrate; Oxalyl-CoA; Acetoacetyl-CoA; cis-Aconitate; meso-Tartaric acid; 2-Phospho-D-glycerate; (S)-Methylmalonyl-CoA; Formyl-CoA; Crotonoyl-CoA; Pentanoyl-CoA; (R,R)-Tartaric acid; Dihydroxyfumarate; 2-Phosphoglycolate; 4-Hydroxy-2-oxoglutarate; 2-Hydroxy-3-oxopropanoate; D-Ribulose 1,5-bisphosphate; (R)-Methylmalonyl-CoA; Ethylene glycol; Mesaconate; 3-Ethylmalate; 3-Oxalomalate; 3-Propylmalate; Formyl phosphate; 2-Hydroxy-3-oxoadipate; 2-Hydroxy-3-oxosuccinate; trans-2,3-Epoxysuccinate; (R)-3-Hydroxybutanoyl-CoA; L-threo-3-Methylaspartate; L-Malyl-CoA; L-erythro-3-Methylmalyl-CoA; 2-Methylfumaryl-CoA; N-Formylderivatives; (2S)-Ethylmalonyl-CoA; (2S)-Methylsuccinyl-CoA; (2R)-Ethylmalonyl-CoA; D-Ribulose 1-phosphate

Modules complete in this genome:
* Glyoxylate cycle (M00012)
* Glycine cleavage system (M00621)

Related pathways:
* Glycolysis / Gluconeogenesis; Citrate cycle (TCA cycle); Pentose phosphate pathway; Ascorbate and aldarate metabolism; Fatty acid degradation; Purine metabolism; Alanine, aspartate and glutamate metabolism; Glycine, serine and threonine metabolism; Pyruvate metabolism; Carbon fixation by Calvin cycle; Vitamin B6 metabolism; Nitrogen metabolism
